One subsystem of EMBL GEMs Alteromonas macleodii ATCC 27126, a genome-scale metabolic model of Alteromonas macleodii ATCC 27126: 4 reactions and 2 genes.
The model file names no subsystems; reactions are grouped by the subsystem or pathway that their identifiers have in BiGG, VMH, KEGG or MetaCyc, so a group may be only a fragment of its pathway.

1. 4 hydroxyphenylacetate 3 monooxygenase FADH2, EC 1.14.14.9
   FADH2 + O2 + 4-Hydroxyphenylacetate → FAD + H2O + 3-4-Dihydroxyphenylacetate  (cytosol)

2. 3 4 dihydroxyphenylacetate 2 3 dioxygenase, EC 1.13.11.15
   O2 + 3-4-Dihydroxyphenylacetate → H+ + 2-Hydroxy-5-carboxymethylmuconate-Semialdehyde  (cytosol)

3. 5 carboxymethyl 2 hydroxymuconate delta isomerase, EC 5.3.3.10
   5-Carboxymethyl-2-hydroxymuconate → 5-Carboxy-2-oxohept-3-enedioate  (cytosol)
   Genes: WP_085929482.1

4. 5 carboxy 2 oxohept 3 enedioate decarboxylation
   H+ + 5-Carboxy-2-oxohept-3-enedioate → CO2 + 2-Hydroxyhepta-2-4-dienedioate  (cytosol)
   Genes: VYL93_RS00315

Genes: WP_085929482.1, VYL93_RS00315

Subsystem: 4 hydroxyphenylacetate catabolism